A KEGG organism pathway
Organism: Pseudobutyrivibrio xylanivorans (Prokaryotes > Bacteria > Clostridia > Pseudobutyrivibrio)
The steps and any description are KEGG's general ones. This genome's genes are matched to them by orthology.

[Reactions]
Selenohomocysteine => L-Selenomethionine. Selenohomocysteine + 5-Methyltetrahydropteroyltri-L-glutamate <=> L-Selenomethionine + Tetrahydropteroyltri-L-glutamate (R09365, EC 2.1.1.13). Catalysed by 5-methyltetrahydrofolate--homocysteine methyltransferase: FXF36_11245.
L-Selenomethionine => Selenomethionyl-tRNA(Met). ATP + L-Selenomethionine + tRNA(Met) <=> AMP + Diphosphate + Selenomethionyl-tRNA(Met) (R04773, EC 6.1.1.10). Catalysed by methionyl-tRNA synthetase: metG (FXF36_04615).
Selenite => Hydrogen selenide. Hydrogen selenide + 3 NADP+ + 3 H2O <=> Selenite + 3 NADPH + 5 H+ (R03596, EC 1.8.1.9). Catalysed by thioredoxin reductase (NADPH): FXF36_10145, trxB (FXF36_07585).
Methylselenic acid => Methaneselenol. 2 NADPH + 2 H+ + Methylselenic acid <=> 2 NADP+ + 2 H2O + Methaneselenol (R09372, EC 1.8.1.9). Catalysed by thioredoxin reductase (NADPH): FXF36_10145, trxB.

The pathway described above: Selenocompound metabolism - Pseudobutyrivibrio xylanivorans
KEGG pathway pxv00450
Class: Metabolism > Metabolism of other amino acids
